Na+-translocating Fd:NADH oxidoreductase in Pseudomonas putida KT2440

Genome GCF_000007565.2 (Gammaproteobacteria); 3 of 6 orthologous groups present.

- RnfA, Na+-translocating ferredoxin:NAD+ oxidoreductase RNF, RnfA subunit (COG4657; EC 7.2.1.2): PP_RS05705 (WP_010952261.1, 182 aa)
  2 reduced [2Fe-2S]-[ferredoxin] + Na(+)(in) + NAD(+) + H(+) = 2 oxidized [2Fe-2S]-[ferredoxin] + Na(+)(out) + NADH
- RnfD, Na+-translocating ferredoxin:NAD+ oxidoreductase  RNF, RnfD subunit (COG4658; EC 7.2.1.2): PP_RS05700 (WP_010952260.1, 323 aa)
  2 reduced [2Fe-2S]-[ferredoxin] + Na(+)(in) + NAD(+) + H(+) = 2 oxidized [2Fe-2S]-[ferredoxin] + Na(+)(out) + NADH
- RnfG, Na+-translocating ferredoxin:NAD+ oxidoreductase RNF, RnfG subunit (COG4659; EC 7.2.1.2): PP_RS05695 (WP_010952259.1, 200 aa)
  2 reduced [2Fe-2S]-[ferredoxin] + Na(+)(in) + NAD(+) + H(+) = 2 oxidized [2Fe-2S]-[ferredoxin] + Na(+)(out) + NADH
Not found in this genome: RnfB (COG2878), RnfC (COG4656), RnfE (COG4660)
